Organism: Thomasclavelia cocleata. Proteins placed by automatic annotation (unreviewed entries).

Sub-pathway: propanoate from L-threonine
Step 1 of 4: threonine ammonia-lyase (EC 4.3.1.19). Genes: SAMN04489758_10232 (A0A1I0C2L0)
  L-threonine = 2-oxobutanoate + NH4(+) [RHEA:22108]

Pathway: L-threonine degradation via propanoate pathway (amino-acid degradation) in Thomasclavelia cocleata.
